Protein lipoylation via exogenous pathway in Aureobasidium subglaciale EXF-2481

Class: Protein modification. Proteins placed by automatic annotation (unreviewed entries).

Other members. Genes: AUEXF2481DRAFT_24707 (A0A074ZPY7)
